# Col18a1
Organism: Rattus norvegicus (translated from human by orthology)
Evidence: text mining, prediction, high-throughput screens or automatic expansion of pathway diagrams; not curated as such by hand
Identifier: A0A8I6GLR1

Text-mined or predicted regulation:
1. Egr1 regulates transcription of Col18a1 [PAZAR, DoRothEA confidence D; PMID 20690147]
2. Transcription factors without a cited paper, each regulates transcription of Col18a1: A0A8I5ZMQ8, Esr1, Ets1, Fos, Foxa1, Gata3, Hnf4a, Mitf, Spi1, Tfap2c [PAZAR, DoRothEA confidence D]; A0A8I6AMA1 [HOCOMOCO, JASPAR, ReMap, DoRothEA confidence C]; Hsf1, Kdm5b, Mbd3, Mnt, Nr2f1, Prdm14, Setdb1, Zbtb7a [ReMap, DoRothEA confidence D]; Tal1 [ENCODE-proximal]; Thap1 [JASPAR, ReMap, DoRothEA confidence C]; Zfp263 [PAZAR, ReMap, DoRothEA confidence B]